Fructose and mannose metabolism - Candidatus Thiodictyon syntrophicum
KEGG pathway tsy00051
Organism: Candidatus Thiodictyon syntrophicum (Prokaryotes > Bacteria > other Gammaproteobacteria > Thiodictyon)
Projected from a reference pathway through KEGG orthologs, so not all of it need apply to this organism.
Only part of this genome's gene assignments is listed here.
Class: Metabolism > Carbohydrate metabolism

[GDP-Man biosynthesis, Fru-6P => GDP-Man (module M01000, complete in this genome)]
1) D-Fructose 6-phosphate <=> D-Mannose 6-phosphate. D-Mannose 6-phosphate <=> D-Fructose 6-phosphate (R00772, EC 5.3.1.8). Catalysed by mannose-1-phosphate guanylyltransferase / mannose-6-phosphate isomerase: THSYN_07820.
2) D-Mannose 6-phosphate <=> D-Mannose 1-phosphate (R01818, EC 5.4.2.8). Catalysed by phosphomannomutase: THSYN_02320; phosphomannomutase / phosphoglucomutase: THSYN_20560.
3) D-Mannose 1-phosphate => GDP-mannose. GTP + D-Mannose 1-phosphate <=> Diphosphate + GDP-mannose (R00885, EC 2.7.7.13). Catalysed by mannose-1-phosphate guanylyltransferase / mannose-6-phosphate isomerase: THSYN_07820.

[GDP-L-Fuc biosynthesis, GDP-Man => GDP-L-Fuc (module M01016, complete in this genome)]
1) GDP-mannose => GDP-4-dehydro-6-deoxy-D-mannose. GDP-mannose <=> GDP-4-dehydro-6-deoxy-D-mannose + H2O (R00888, EC 4.2.1.47). Catalysed by GDPmannose 4,6-dehydratase: THSYN_25095, THSYN_28750.
2) GDP-4-dehydro-6-deoxy-D-mannose => GDP-L-fucose. GDP-L-fucose + NADP+ <=> GDP-4-dehydro-6-deoxy-D-mannose + NADPH + H+ (R05692, EC 1.1.1.271). Catalysed by GDP-L-fucose synthase: THSYN_28745.

[Further reactions]
  D-Fructose => D-Fructose 6-phosphate. ATP + D-Fructose <=> ADP + D-Fructose 6-phosphate (R00760, EC 2.7.1.4). Catalysed by fructokinase: THSYN_13835.
  D-Fructose 6-phosphate => D-Fructose 1,6-bisphosphate. ATP + D-Fructose 6-phosphate <=> ADP + D-Fructose 1,6-bisphosphate (R00756, EC 2.7.1.11). Catalysed by ATP-dependent phosphofructokinase / diphosphate-dependent phosphofructokinase: THSYN_02265.
  D-Fructose 1,6-bisphosphate => D-Fructose 6-phosphate. D-Fructose 1,6-bisphosphate + H2O <=> D-Fructose 6-phosphate + Orthophosphate (R00762, EC 3.1.3.11). Catalysed by fructose-1,6-bisphosphatase I: THSYN_25630; fructose-1,6-bisphosphatase III: THSYN_00340.
  D-Fructose 6-phosphate <=> D-Fructose 1,6-bisphosphate. Diphosphate + D-Fructose 6-phosphate <=> Orthophosphate + D-Fructose 1,6-bisphosphate (R00764, EC 2.7.1.90). Catalysed by ATP-dependent phosphofructokinase / diphosphate-dependent phosphofructokinase: THSYN_02265.
  D-Fructose 1,6-bisphosphate <=> D-Glyceraldehyde 3-phosphate. D-Fructose 1,6-bisphosphate <=> Glycerone phosphate + D-Glyceraldehyde 3-phosphate (R01068, EC 4.1.2.13). Catalysed by fructose-bisphosphate aldolase, class II: THSYN_04835.
  D-Glyceraldehyde 3-phosphate <=> Glycerone phosphate (R01015, EC 5.3.1.1). Catalysed by triosephosphate isomerase (TIM): THSYN_24490.
  D-Fructose => D-Fructose 1-phosphate. ATP + D-Fructose <=> ADP + D-Fructose 1-phosphate (R00866, EC 2.7.1.3). Catalysed by ketohexokinase: THSYN_22105.
  D-Fructose 1-phosphate <=> Glycerone phosphate + D-Glyceraldehyde (R02568, EC 4.1.2.13). Catalysed by fructose-bisphosphate aldolase, class II: THSYN_04835.
  D-Mannose => D-Mannose 6-phosphate. Protein N(pi)-phospho-L-histidine + D-Mannose <=> Protein histidine + D-Mannose 6-phosphate (R02630, EC 2.7.1.191). Catalysed by mannose PTS system EIIA component: THSYN_02000.

[Modules complete in this genome]
  GDP-L-Fuc biosynthesis, GDP-Man => GDP-L-Fuc (M01016)
  GDP-Man biosynthesis, Fru-6P => GDP-Man (M01000)
